MapMan bin: Protein biosynthesis > ribosome biogenesis > large ribosomal subunit (LSU) > LSU processome > pre-60S ribosomal subunit nuclear assembly > ARPF2-ARRS1 assembly complex > component ARRS1
Species: Solanum tuberosum
Database: MapMan bin assignment (PLAZA 5.0)
Identifier: 17.1.2.2.1.11.2
Parent bin: Protein biosynthesis > ribosome biogenesis > large ribosomal subunit (LSU) > LSU processome > pre-60S ribosomal subunit nuclear assembly > ARPF2-ARRS1 assembly complex

Genes assigned to this bin (1):
- LOC102593560 (ribosome biogenesis regulatory protein homolog)
